Regulon: Prupe.4G017600 targets
Species: Prunus persica
Database: PlantRegMap
Method: promoter motif matches that lie in conserved elements or pass the FunTFBS conservation filter

Targets with a functional binding site (FunTFBS) (15):
Prupe.1G195500, Prupe.1G331400, Prupe.1G426800, Prupe.2G194900, Prupe.2G243400, Prupe.2G243500, Prupe.3G257600, Prupe.3G262400, Prupe.4G013700, Prupe.4G209000, Prupe.6G090400, Prupe.7G146700, Prupe.7G237200, Prupe.8G033500, Prupe.8G263100

Targets with a motif in a conserved element (34):
Prupe.6G049700, Prupe.4G006300, Prupe.1G366400, Prupe.6G351400, Prupe.4G051400, Prupe.4G081100, Prupe.2G143600, Prupe.6G250300, Prupe.2G313800, Prupe.5G198700, Prupe.1G056700, Prupe.6G068800, Prupe.3G304300, Prupe.2G113300, Prupe.5G031800, Prupe.7G178700, Prupe.1G328600, Prupe.2G139300, Prupe.1G366300, Prupe.4G016300, Prupe.3G293200, Prupe.7G021700, Prupe.4G118400, Prupe.3G228300, Prupe.6G302700,
Prupe.3G052300, Prupe.6G078500, Prupe.6G049800, Prupe.1G078400, Prupe.2G232900, Prupe.1G432100, Prupe.7G262600, Prupe.7G214800, Prupe.8G060300
